A KEGG organism pathway
Organism: Erwinia amylovora ATCC 49946 (Prokaryotes > Bacteria > Enterobacteria > Erwinia)
The steps and any description are KEGG's general ones. This genome's genes are matched to them by orthology.

## Genes
recJ (EAM_2777): single-stranded-DNA-specific exonuclease [K07462; EC 3.1.-.-]
ssb (EAM_0308): single-strand binding protein [K03111]
ssb (EAM_P232): single-stranded DNA-binding protein [K03111]
recF (EAM_3451): DNA replication and repair protein [K03629]
recO (EAM_2512): DNA repair protein [K03584]
recR (EAM_1026): recombination protein [K06187]
recA (EAM_2640): RecA protein [K03553]
polA (EAM_0026): DNA polymerase I [K02335; EC 2.7.7.7]
ruvA (EAM_2004): holliday junction DNA helicase [K03550]
ruvB (EAM_2003): Holliday junction DNA helicase [K03551; EC 5.6.2.4]
ruvC (EAM_2005): crossover junction endodeoxyribonuclease [K01159; EC 3.1.21.10]
recG (EAM_0041): ATP-dependent DNA helicase [K03655; EC 5.6.2.4]
recB (EAM_2729): exodeoxyribonuclease V beta chain [K03582; EC 3.1.11.5]
recC (EAM_2731): exodeoxyribonuclease V gamma chain [K03583; EC 3.1.11.5]
recD (EAM_2728): exodeoxyribonuclease V alpha chain [K03581; EC 3.1.11.5]
dnaE (EAM_0834): DNA polymerase III alpha subunit [K02337; EC 2.7.7.7]
dnaN (EAM_3452): DNA polymerase III, beta-subunit [K02338; EC 2.7.7.7]
dnaX (EAM_1024): DNA polymerase III subunit Tau (contains DNA polymerase III subunit Gamma) [K02343; EC 2.7.7.7]
holA (EAM_1129): DNA polymerase III, delta subunit [K02340; EC 2.7.7.7]
holB (EAM_1464): DNA polymerase III, delta' subunit [K02341; EC 2.7.7.7]
dnaQ (EAM_0857): DNA polymerase III epsilon subunit [K02342; EC 2.7.7.7]
holE (EAM_1989): DNA polymerase III, theta subunit [K02345; EC 2.7.7.7]
holC (EAM_3045): DNA polymerase III, Chi subunit [K02339; EC 2.7.7.7]
holD (EAM_0567): DNA polymerase III, psi subunit [K02344; EC 2.7.7.7]
priA (EAM_0126): primosomal protein N' (ATP-dependent helicase) [K04066; EC 5.6.2.4]
priB (EAM_0449): primosomal replication protein N [K02686]
priC (EAM_1021): primosomal replication protein N'' [K04067]

Name of this pathway: Homologous recombination - Erwinia amylovora ATCC 49946
KEGG pathway eay03440
Class: Genetic Information Processing > Replication and repair

Homologous recombination (HR) is essential for the accurate repair of DNA double-strand breaks (DSBs), potentially lethal lesions. HR takes place in the late S-G2 phase of the cell cycle and involves the generation of a single-stranded region of DNA, followed by strand invasion, formation of a Holliday junction, DNA synthesis using the intact strand as a template, branch migration and resolution. It is investigated that RecA/Rad51 family proteins play a central role. The breast cancer susceptibility protein Brca2 and the RecQ helicase BLM (Bloom syndrome mutated) are tumor suppressors that maintain genome integrity, at least in part, through HR.
